Pathway: Vitamin B6 metabolism - Rhizobium oryzihabitans
KEGG pathway roy00750
Organism: Rhizobium oryzihabitans (Prokaryotes > Bacteria > Alphaproteobacteria > Rhizobium)
Derived from the reference map by orthology, which does not show that the pathway is active here.
Class: Metabolism > Metabolism of cofactors and vitamins

## Reactions
  2-Oxo-3-hydroxy-4-phosphobutanoate <=> O-Phospho-4-hydroxy-L-threonine. O-Phospho-4-hydroxy-L-threonine + 2-Oxoglutarate <=> 2-Oxo-3-hydroxy-4-phosphobutanoate + L-Glutamate (R05085, EC 2.6.1.52). Catalysed by phosphoserine aminotransferase: G3A56_20475.
  3-Amino-2-oxopropyl phosphate => Pyridoxine phosphate. 3-Amino-2-oxopropyl phosphate + 1-Deoxy-D-xylulose 5-phosphate <=> Pyridoxine phosphate + Orthophosphate + 2 H2O (R05838, EC 2.6.99.2). Catalysed by pyridoxine 5-phosphate synthase: G3A56_15790.
  Pyridoxine phosphate => Pyridoxal phosphate. Pyridoxine phosphate + Oxygen <=> Hydrogen peroxide + Pyridoxal phosphate (R00278, EC 1.4.3.5). Catalysed by pyridoxamine 5'-phosphate oxidase: pdxH (G3A56_07020).
  O-Phospho-4-hydroxy-L-threonine => 4-Hydroxy-L-threonine. O-Phospho-4-hydroxy-L-threonine + H2O <=> 4-Hydroxy-L-threonine + Orthophosphate (R05086, EC 4.2.3.1). Catalysed by threonine synthase: G3A56_06885.
  Pyridoxal => Pyridoxal phosphate. ATP + Pyridoxal <=> ADP + Pyridoxal phosphate (R00174, EC 2.7.1.35). Catalysed by pyridoxine kinase: pdxY (G3A56_13515).
  Pyridoxine <=> Pyridoxal. Pyridoxine + Oxygen <=> Pyridoxal + Hydrogen peroxide (R01711, EC 1.4.3.5). Catalysed by pyridoxamine 5'-phosphate oxidase: pdxH.
  Pyridoxine => Pyridoxine phosphate. ATP + Pyridoxine <=> ADP + Pyridoxine phosphate (R01909, EC 2.7.1.35). Catalysed by pyridoxine kinase: pdxY.
  Pyridoxamine phosphate => Pyridoxal phosphate. Pyridoxamine phosphate + H2O + Oxygen <=> Pyridoxal phosphate + Ammonia + Hydrogen peroxide (R00277, EC 1.4.3.5). Catalysed by pyridoxamine 5'-phosphate oxidase: pdxH.
  Pyridoxamine <=> Pyridoxal. Pyridoxamine + H2O + Oxygen <=> Pyridoxal + Ammonia + Hydrogen peroxide (R01710, EC 1.4.3.5). Catalysed by pyridoxamine 5'-phosphate oxidase: pdxH.
  Pyridoxamine => Pyridoxamine phosphate. ATP + Pyridoxamine <=> ADP + Pyridoxamine phosphate (R02493, EC 2.7.1.35). Catalysed by pyridoxine kinase: pdxY.
